Organism: Pedobacter yonginensis. Proteins placed by automatic annotation (unreviewed entries).

Member: apolipoprotein N-acyltransferase (EC 2.3.1.269). Genes: lnt (DHW03_14220, A0A317EJY6)
  N-terminal S-1,2-diacyl-sn-glyceryl-L-cysteinyl-[lipoprotein] + a glycerophospholipid = N-acyl-S-1,2-diacyl-sn-glyceryl-L-cysteinyl-[lipoprotein] + a 2-acyl-sn-glycero-3-phospholipid + H(+) [RHEA:48228]

Pathway: lipoprotein biosynthesis (N-acyl transfer) (protein modification) in Pedobacter yonginensis.
